Lactobacillus sp. IWT25 strain IWT25 (Tjmoutinho/Lactobacillus): Exchange and demand reactions
Organism: Secundilactobacillus pentosiphilus
97 reactions.

Boundary reactions, extracellular, both ways: H+; L-methionine R-oxide; Pb; Glycine; L-alanylglycine; ala-L-Thr-L; ala-L-glu-L; Salicin; Cd2+; GLUM; D-Fructose; H2O; Cu2+; D-Mannitol; Cys-Gly; GLCN; NH3; L-Arginine; Ornithine; Fe2+; Maltose; Glycerol; Gly-Met; Phosphate; L-Methionine; Choline sulfate; Zn2+; Choline; ala-L-asp-L; D-Glucose; Sucrose; Dulcose; Gly-Phe; D-Serine; L-Serine; Xylose; D-Methionine; L-Aspartate; N-Acetyl-D-glucosamine; Butyro-betaine; Gly-Cys; Ursin; XAN; Gly-Gln; Allantoin; Riboflavin; Sorbitol; D-Alanine; Galactose; Cytosine; Mg; D-Mannose; Thiamin; L-Lysine; BET; Gly-Tyr; fe3; Na+; Mn2+; Co2+; ARSENOBETAINE; L-Methionine S-oxide; Hg2+; Ala-Leu; gly-asp-L; TRHL; L-Glutamate; HYXN; crotonobetaine; gly-pro-L; Gly-Leu; BIOT; O2; gly-glu-L; Ala-Gln; Uracil; L-Glutamine; met-L-ala-L; gly-asn-L; K+; Ala-His; CO2; Nicotinamide ribonucleotide; Menaquinone 7; L-Isoleucine; 4-Hydroxybenzoate; Heme; Folate; Sulfate; Cl-; Spermidine; CoA; ocdca; L-Tryptophan; Cobinamide; Ca2+.

Boundary reactions, cytosol, both ways: Biomass.